Pathway: One carbon pool by folate - Methanogenium sp. S4BF
KEGG pathway mesb00670
Organism: Methanogenium sp. S4BF (Prokaryotes > Archaea > Methanobacteriota > Methanogenium)
Projected from a reference pathway through KEGG orthologs, so not all of it need apply to this organism.
Class: Metabolism > Metabolism of cofactors and vitamins

[C1-unit interconversion, prokaryotes (module M00140, partly present)]
(1) Tetrahydrofolate <=> 5,10-Methylenetetrahydrofolate. 5,10-Methylenetetrahydrofolate + Glycine + H2O <=> Tetrahydrofolate + L-Serine (R00945, EC 2.1.2.1). Catalysed by glycine hydroxymethyltransferase: L1S32_04755.
(2) 5,10-Methylenetetrahydrofolate <=> 5,10-Methenyltetrahydrofolate. 5,10-Methylenetetrahydrofolate + NADP+ <=> 5,10-Methenyltetrahydrofolate + NADPH (R01220, EC 1.5.1.5). Catalysed by methylenetetrahydrofolate dehydrogenase (NADP+) / methenyltetrahydrofolate cyclohydrolase: folD (L1S32_04760).
(3) 5,10-Methenyltetrahydrofolate <=> 10-Formyltetrahydrofolate. 5,10-Methenyltetrahydrofolate + H2O <=> 10-Formyltetrahydrofolate + H+ (R01655, EC 3.5.4.9). Catalysed by methylenetetrahydrofolate dehydrogenase (NADP+) / methenyltetrahydrofolate cyclohydrolase: folD.
(4) 10-Formyltetrahydrofolate <=> Tetrahydrofolate. Reaction R00943. No gene is listed for this step.

[Further reactions]
- 5,10-Methylenetetrahydrofolate <=> Dihydrofolate. dUMP + 5,10-Methylenetetrahydrofolate <=> Dihydrofolate + dTMP (R02101, EC 2.1.1.45). Catalysed by thymidylate synthase: L1S32_00120.
- Folinic acid => 5,10-Methenyltetrahydrofolate. ATP + Folinic acid + H+ <=> ADP + Orthophosphate + 5,10-Methenyltetrahydrofolate (R02301, EC 6.3.3.2). Catalysed by 5-formyltetrahydrofolate cyclo-ligase: L1S32_10655.
- 5,10-Methenyltetrahydrofolate => Tetrahydrofolate. 5'-Phosphoribosylglycinamide + 5,10-Methenyltetrahydrofolate + H2O <=> 5'-Phosphoribosyl-N-formylglycinamide + Tetrahydrofolate (R04326, EC 2.1.2.2). Catalysed by phosphoribosylglycinamide formyltransferase 1: purN (L1S32_01055).
- 10-Formyltetrahydrofolate <=> Tetrahydrofolate. 10-Formyltetrahydrofolate + 5'-Phosphoribosylglycinamide <=> Tetrahydrofolate + 5'-Phosphoribosyl-N-formylglycinamide (R04325, EC 2.1.2.2). Catalysed by phosphoribosylglycinamide formyltransferase 1: purN.
- 10-Formyltetrahydrofolate <=> Tetrahydrofolate. 10-Formyltetrahydrofolate + 1-(5'-Phosphoribosyl)-5-amino-4-imidazolecarboxamide <=> Tetrahydrofolate + 1-(5'-Phosphoribosyl)-5-formamido-4-imidazolecarboxamide (R04560, EC 2.1.2.3). Catalysed by phosphoribosylaminoimidazolecarboxamide formyltransferase / IMP cyclohydrolase: purH (L1S32_03195).
